Organism: Rubrobacter marinus. Proteins placed by automatic annotation (unreviewed entries).

Member: phosphoenolpyruvate guanylyltransferase (EC 2.7.7.105). Genes: cofE (GBA65_08895, A0A6G8PWM3)
  phosphoenolpyruvate + GTP + H(+) = enolpyruvoyl-2-diphospho-5'-guanosine + diphosphate [RHEA:30519]

Pathway: coenzyme F420 biosynthesis (cofactor biosynthesis) in Rubrobacter marinus.
